AGORA2 Burkholderia cenocepacia MC0 3: Histidine metabolism
Organism: Burkholderia cenocepacia MC0 3
21 reactions and 59 genes.

1. ATP phosphoribosyltransferase (ATPPRT), EC 2.4.2.17
   ATP + 5-Phospho-alpha-D-ribose 1-diphosphate → Diphosphate + 1-(5-Phosphoribosyl)-ATP  (cytosol)
   Genes: 406425.4.1880_2.peg or 406425.4.416_1.peg

2. phosphoribosyl-ATP pyrophosphatase (PRATPP), EC 3.6.1.31
   H2O + 1-(5-Phosphoribosyl)-ATP → H+ + Diphosphate + 1-(5-Phosphoribosyl)-AMP  (cytosol)
   Genes: 406425.4.425_4.peg

3. phosphoribosyl-AMP cyclohydrolase (PRAMPC), EC 3.5.4.19
   H2O + 1-(5-Phosphoribosyl)-AMP → 1-(5-Phosphoribosyl)-5-[(5-phosphoribosylamino)methylideneamino]imidazole-4-carboxamide  (cytosol)
   Genes: 406425.4.424_5.peg

4. 1-(5-phosphoribosyl)-5-[(5-phosphoribosylamino)methylideneamino)imidazole-4-carboxamide isomerase (PRMICI), EC 5.3.1.16
   1-(5-Phosphoribosyl)-5-[(5-phosphoribosylamino)methylideneamino]imidazole-4-carboxamide ⇌ 5-[(5-phospho-1-deoxyribulos-1-ylamino)methylideneamino]-1-(5-phosphoribosyl)imidazole-4-carboxamide  (cytosol)
   Genes: 406425.4.422_6.peg

5. Imidazole-glycerol-3-phosphate synthase (IG3PS), EC 2.4.2.-
   L-glutamine + 5-[(5-phospho-1-deoxyribulos-1-ylamino)methylideneamino]-1-(5-phosphoribosyl)imidazole-4-carboxamide → 5-Amino-1-(5-Phospho-D-ribosyl)imidazole-4-carboxamide + D-erythro-1-(Imidazol-4-yl)glycerol 3-phosphate + L-glutamate + H+  (cytosol)
   Genes: 406425.4.421_7.peg

6. imidazoleglycerol-phosphate dehydratase (IGPDH), EC 4.2.1.19
   D-erythro-1-(Imidazol-4-yl)glycerol 3-phosphate → H2O + 3-(Imidazol-4-yl)-2-oxopropyl phosphate  (cytosol)
   Genes: 406425.4.419_8.peg

7. Histidinol-phosphate aminotransferase (EC 2.6.1.9) (HSTPTr)
   2-Oxoglutarate + L-Histidinol phosphate ⇌ L-glutamate + 3-(Imidazol-4-yl)-2-oxopropyl phosphate  (cytosol)
   Genes: 406425.4.2922_9.peg or 406425.4.418_9.peg

8. histidinol-phosphatase (HISTP), EC 3.1.3.15
   H2O + L-Histidinol phosphate → L-Histidinol + phosphate  (cytosol)
   Genes: 406425.4.2831.peg

9. histidinol dehydrogenase (HISTD), EC 1.1.1.23
   H2O + L-Histidinol + 2 NAD+ → 3 H+ + L-histidine + 2 NADH  (cytosol)
   Genes: 406425.4.417_15.peg

10. Histidase (HISD), EC 4.3.1.3
   L-histidine → Ammonium + Urocanate  (cytosol)
   Genes: BCENMC03_RS32970 or BCENMC03_RS11085 or hutH [WP_006478341.1]

11. Urocanase (URCN), EC 4.2.1.49
   H2O + Urocanate → 4-Imidazolone-5-propanoate  (cytosol)
   Genes: BCENMC03_RS11075 or hutU [WP_011549425.1]

12. Imidazolonepropionase (IZPN), EC 3.5.2.7
   4-Imidazolone-5-propanoate + H2O → N-Formimidoyl-L-glutamate + H+  (cytosol)
   Genes: WP_012328848.1 or BCENMC03_RS11065

13. formimidoylglutamase (FGLU), EC 3.5.3.8
   N-Formimidoyl-L-glutamate + H2O + H+ → Formamide + L-glutamate  (cytosol)
   Genes: BCENMC03_RS03370

14. N-Formimino-L-glutamate iminohydrolase (NFLGLNH), EC 3.5.3.8
   N-Formimidoyl-L-glutamate + H2O + H+ ⇌ N-Formyl-L-glutamate + Ammonium  (cytosol)
   Genes: BCENMC03_RS11060

15. Nforglu[c] amidohydrolase irreversible (NFORGLUAHi)
   H2O + N-Formyl-L-glutamate → Formate + L-glutamate  (cytosol)
   Genes: BCENMC03_RS11055 or WP_012328846.1

16. N-Formyl-L-aspartate amidohydrolase (NFASPAH)
   H2O + N-Formyl-L-aspartate ⇌ L-aspartate + Formate  (cytosol)
   Genes: WP_012328688.1 or BCENMC03_RS09705

17. Histidine Decarboxylase (HISDC), EC 4.1.1.22, 4.1.1.28
   H+ + L-histidine → CO2 + Histamine  (cytosol)
   Genes: BCENMC03_RS12335 or WP_012329001.1

18. L-histidinol:NAD+ oxidoreductase (HISTDOX)
   L-Histidinol + NAD+ ⇌ H+ + L-Histidinal + NADH  (cytosol)
   Genes: (WP_012337431.1 or BCENMC03_RS02095 or WP_012327781.1) or (WP_012337431.1 or WP_012327781.1 or BCENMC03_RS02095)

19. L-histidinal:NAD+ oxidoreductase (HISTLOX)
   H2O + L-Histidinal + NAD+ → 2 H+ + L-histidine + NADH  (cytosol)
   Genes: (WP_012337431.1 or BCENMC03_RS02095 or WP_012327781.1) or (WP_012327781.1 or BCENMC03_RS02095 or WP_012337431.1)

20. Imidazole Acetaldeyde Dehydrogenase (IMACTD), EC 1.2.1.3
   H2O + imidazole-4-acetaldehyde + NAD+ → 2 H+ + imidazol-4-ylacetate + NADH  (cytosol)
   Genes: WP_012337077.1 or WP_012339556.1 or BCENMC03_RS28275 or WP_012337478.1 or BCENMC03_RS15640 or WP_012338425.1 or WP_012336798.1 or BCENMC03_RS34010 or WP_012328584.1 or WP_012339402.1 or WP_012339775.1 or BCENMC03_RS12295 or WP_012337267.1 or WP_011547360.1 or WP_012338512.1 or BLS50_RS23395 [WP_011694510.1] or WP_012340017.1 or BCENMC03_RS20615 or WP_012339807.1 or WP_012328995.1 or exaC [WP_012327625.1] or BCENMC03_RS00775 or WP_011546996.1 or BCENMC03_RS31360

21. iad[c] amidohydrolase (INHINDH), EC 3.5.1.4
   H2O + Indole-3-acetamide → indole-3-acetate + Ammonium  (cytosol)
   Genes: (BCENMC03_RS28405 or BCENMC03_RS06865 or BCENMC03_RS21705 or BCENMC03_RS29540 or BCENMC03_RS17855) or BCENMC03_RS26335

Genes: 406425.4.1880_2.peg, 406425.4.416_1.peg, BCENMC03_RS03370, BCENMC03_RS32970, BCENMC03_RS11085, hutH, BCENMC03_RS12335, WP_012329001.1, 406425.4.417_15.peg, WP_012337431.1, BCENMC03_RS02095, WP_012327781.1, 406425.4.2831.peg, 406425.4.2922_9.peg, 406425.4.418_9.peg, 406425.4.421_7.peg, 406425.4.419_8.peg, WP_012337077.1, WP_012339556.1, BCENMC03_RS28275, WP_012337478.1, BCENMC03_RS15640, WP_012338425.1, WP_012336798.1, BCENMC03_RS34010, WP_012328584.1, WP_012339402.1, WP_012339775.1, BCENMC03_RS12295, WP_012337267.1, WP_011547360.1, WP_012338512.1, BLS50_RS23395, WP_012340017.1, BCENMC03_RS20615, WP_012339807.1, WP_012328995.1, exaC, BCENMC03_RS00775, WP_011546996.1, BCENMC03_RS31360, BCENMC03_RS28405, BCENMC03_RS06865, BCENMC03_RS21705, BCENMC03_RS29540, BCENMC03_RS17855, BCENMC03_RS26335, WP_012328848.1, BCENMC03_RS11065, WP_012328688.1, BCENMC03_RS09705, BCENMC03_RS11060, BCENMC03_RS11055, WP_012328846.1, 406425.4.424_5.peg, 406425.4.425_4.peg, 406425.4.422_6.peg, BCENMC03_RS11075, hutU